Thiamine diphosphate biosynthesis in Candidatus Thiodiazotropha endoloripes

Class: Cofactor biosynthesis. Proteins placed by automatic annotation (unreviewed entries).

Sub-pathway: thiamine phosphate from 4-amino-2-methyl-5-diphosphomethylpyrimidine and 4-methyl-5-(2-phosphoethyl)-thiazole
Step 1 of 1: thiamine phosphate synthase (EC 2.5.1.3). Genes: thiE (A3196_06115, A0A1E2UPC4)
  2-[(2R,5Z)-2-carboxy-4-methylthiazol-5(2H)-ylidene]ethyl phosphate + 4-amino-2-methyl-5-(diphosphooxymethyl)pyrimidine + 2 H(+) = thiamine phosphate + CO2 + diphosphate [RHEA:47844]
  2-(2-carboxy-4-methylthiazol-5-yl)ethyl phosphate + 4-amino-2-methyl-5-(diphosphooxymethyl)pyrimidine + 2 H(+) = thiamine phosphate + CO2 + diphosphate [RHEA:47848]
  4-methyl-5-(2-phosphooxyethyl)-thiazole + 4-amino-2-methyl-5-(diphosphooxymethyl)pyrimidine + H(+) = thiamine phosphate + diphosphate [RHEA:22328]

Sub-pathway: thiamine diphosphate from thiamine phosphate
Step 1 of 1: thiamine-phosphate kinase (EC 2.7.4.16). Genes: thiL (A3196_11355, A0A1E2URW7)
  thiamine phosphate + ATP = thiamine diphosphate + ADP [RHEA:15913]

Not placed at a step:
Member: phosphomethylpyrimidine synthase (EC 4.1.99.17). Genes: thiC (A3196_05590, A0A1E2UP26)
  5-amino-1-(5-phospho-beta-D-ribosyl)imidazole + S-adenosyl-L-methionine = 4-amino-2-methyl-5-(phosphooxymethyl)pyrimidine + CO + 5'-deoxyadenosine + formate + L-methionine + 3 H(+) [RHEA:24840]
Member: thiazole synthase (EC 2.8.1.10). Genes: thiG (A3196_02505, A0A1E2ULY9)
  [ThiS sulfur-carrier protein]-C-terminal-Gly-aminoethanethioate + 2-iminoacetate + 1-deoxy-D-xylulose 5-phosphate = [ThiS sulfur-carrier protein]-C-terminal Gly-Gly + 2-[(2R,5Z)-2-carboxy-4-methylthiazol-5(2H)-ylidene]ethyl phosphate + 2 H2O + H(+) [RHEA:26297]
Other members. Genes: A3196_01070 (A0A1E2ULQ5), A3196_06120 (A0A1E2UV71)
